Purine metabolism - Oscillibacter valericigenes
KEGG pathway ova00230
Organism: Oscillibacter valericigenes (Prokaryotes > Bacteria > Clostridia > Oscillibacter)
Derived from the reference map by orthology, which does not show that the pathway is active here.
Class: Metabolism > Nucleotide metabolism

## Adenine ribonucleotide degradation, AMP => Urate (module M00958, complete in this genome)
Step 1: AMP => IMP. Reaction R00181. No gene is listed for this step.
Step 2: IMP => Inosine. IMP + H2O <=> Inosine + Orthophosphate (R01126, EC 3.1.3.5). Catalysed by 5'-nucleotidase: nagD (OBV_04120); 5'-nucleotidase / UDP-sugar diphosphatase: OBV_26790.
Step 3: From the substrate of step 1: AMP => Adenosine. AMP + H2O <=> Adenosine + Orthophosphate (R00183, EC 3.1.3.5). Catalysed by 5'-nucleotidase: nagD; 5'-nucleotidase / UDP-sugar diphosphatase: OBV_26790.
Step 4: Adenosine => Inosine. Adenosine + H2O <=> Inosine + Ammonia (R01560, EC 3.5.4.4). Catalysed by purine-nucleoside/S-methyl-5'-thioadenosine phosphorylase / adenosine deaminase: OBV_13860.
Step 5: Inosine <=> Hypoxanthine. Inosine + Orthophosphate <=> Hypoxanthine + alpha-D-Ribose 1-phosphate (R01863, EC 2.4.2.1). Catalysed by purine-nucleoside phosphorylase: deoD (OBV_35900), deoD (OBV_37640); purine-nucleoside/S-methyl-5'-thioadenosine phosphorylase / adenosine deaminase: OBV_13860.
Step 6: Hypoxanthine => Xanthine. Hypoxanthine + NAD+ + H2O <=> Xanthine + NADH + H+ (R01768, EC 1.17.1.4). Catalysed by xanthine dehydrogenase molybdenum-binding subunit: xdhA (OBV_17260); xanthine dehydrogenase FAD-binding subunit: OBV_12070, xdhB (OBV_17270); xanthine dehydrogenase iron-sulfur-binding subunit: xdhC (OBV_17280).
Step 7: Xanthine => Urate. Xanthine + NAD+ + H2O <=> Urate + NADH + H+ (R02103, EC 1.17.1.4). Catalysed by xanthine dehydrogenase molybdenum-binding subunit: xdhA; xanthine dehydrogenase FAD-binding subunit: OBV_12070, xdhB; xanthine dehydrogenase iron-sulfur-binding subunit: xdhC.

## Guanine ribonucleotide degradation, GMP => Urate (module M00959, complete in this genome)
Step 1: GMP => Guanosine. GMP + H2O <=> Guanosine + Orthophosphate (R01227, EC 3.1.3.5). Catalysed by 5'-nucleotidase: nagD; 5'-nucleotidase / UDP-sugar diphosphatase: OBV_26790.
Step 2: Guanosine <=> Guanine. Guanosine + Orthophosphate <=> Guanine + alpha-D-Ribose 1-phosphate (R02147, EC 2.4.2.1). Catalysed by purine-nucleoside phosphorylase: deoD; purine-nucleoside/S-methyl-5'-thioadenosine phosphorylase / adenosine deaminase: OBV_13860.
Step 3: Guanine => Xanthine. Guanine + H2O <=> Xanthine + Ammonia (R01676, EC 3.5.4.3). Catalysed by guanine deaminase: OBV_45420.
Step 4: Xanthine => Urate. Reaction R02103 (xdhA, OBV_12070, xdhB, xdhC), as in step 7 of module M00958.

## De novo purine biosynthesis, PRPP + glutamine => IMP (module M00048, partly present)
Step 1: 5-Phospho-alpha-D-ribose 1-diphosphate + L-Glutamine => 5-Phosphoribosylamine. 5-Phosphoribosylamine + Diphosphate + L-Glutamate <=> L-Glutamine + 5-Phospho-alpha-D-ribose 1-diphosphate + H2O (R01072, EC 2.4.2.14). Catalysed by amidophosphoribosyltransferase: purF (OBV_06530).
Step 2: 5-Phosphoribosylamine => 5'-Phosphoribosylglycinamide. ATP + 5-Phosphoribosylamine + Glycine <=> ADP + Orthophosphate + 5'-Phosphoribosylglycinamide (R04144, EC 6.3.4.13). Catalysed by phosphoribosylamine---glycine ligase: purD (OBV_06490).
Step 3: 5'-Phosphoribosylglycinamide => 5'-Phosphoribosyl-N-formylglycinamide. 10-Formyltetrahydrofolate + 5'-Phosphoribosylglycinamide <=> Tetrahydrofolate + 5'-Phosphoribosyl-N-formylglycinamide (R04325, EC 2.1.2.2). Catalysed by phosphoribosylglycinamide formyltransferase 1: purN (OBV_06510).
Step 4: 5'-Phosphoribosyl-N-formylglycinamide => 2-(Formamido)-N1-(5'-phosphoribosyl)acetamidine. ATP + 5'-Phosphoribosyl-N-formylglycinamide + L-Glutamine + H2O <=> ADP + Orthophosphate + 2-(Formamido)-N1-(5'-phosphoribosyl)acetamidine + L-Glutamate (R04463, EC 6.3.5.3). Catalysed by phosphoribosylformylglycinamidine synthase: OBV_06480.
Step 5: 2-(Formamido)-N1-(5'-phosphoribosyl)acetamidine => Aminoimidazole ribotide. ATP + 2-(Formamido)-N1-(5'-phosphoribosyl)acetamidine <=> ADP + Orthophosphate + Aminoimidazole ribotide (R04208, EC 6.3.3.1). Catalysed by phosphoribosylformylglycinamidine cyclo-ligase: purM (OBV_06520).
Step 6: Aminoimidazole ribotide => 5-Carboxyamino-1-(5-phospho-D-ribosyl)imidazole. Reaction R07404. No gene is listed for this step.
Step 7: 5-Carboxyamino-1-(5-phospho-D-ribosyl)imidazole <=> 1-(5-Phospho-D-ribosyl)-5-amino-4-imidazolecarboxylate (R07405, EC 5.4.99.18). Catalysed by 5-(carboxyamino)imidazole ribonucleotide mutase: OBV_06550.
Step 8: 1-(5-Phospho-D-ribosyl)-5-amino-4-imidazolecarboxylate <=> 1-(5'-Phosphoribosyl)-5-amino-4-(N-succinocarboxamide)-imidazole. ATP + 1-(5-Phospho-D-ribosyl)-5-amino-4-imidazolecarboxylate + L-Aspartate <=> ADP + Orthophosphate + 1-(5'-Phosphoribosyl)-5-amino-4-(N-succinocarboxamide)-imidazole (R04591, EC 6.3.2.6). Catalysed by phosphoribosylaminoimidazole-succinocarboxamide synthase: purC (OBV_06540).
Step 9: 1-(5'-Phosphoribosyl)-5-amino-4-(N-succinocarboxamide)-imidazole <=> 1-(5'-Phosphoribosyl)-5-amino-4-imidazolecarboxamide. 1-(5'-Phosphoribosyl)-5-amino-4-(N-succinocarboxamide)-imidazole <=> Fumarate + 1-(5'-Phosphoribosyl)-5-amino-4-imidazolecarboxamide (R04559, EC 4.3.2.2). Catalysed by adenylosuccinate lyase: purB (OBV_37740).
Step 10: 1-(5'-Phosphoribosyl)-5-amino-4-imidazolecarboxamide => 1-(5'-Phosphoribosyl)-5-formamido-4-imidazolecarboxamide. 10-Formyltetrahydrofolate + 1-(5'-Phosphoribosyl)-5-amino-4-imidazolecarboxamide <=> Tetrahydrofolate + 1-(5'-Phosphoribosyl)-5-formamido-4-imidazolecarboxamide (R04560, EC 2.1.2.3). Catalysed by phosphoribosylaminoimidazolecarboxamide formyltransferase / IMP cyclohydrolase: OBV_06500.
Step 11: 1-(5'-Phosphoribosyl)-5-formamido-4-imidazolecarboxamide <=> IMP. IMP + H2O <=> 1-(5'-Phosphoribosyl)-5-formamido-4-imidazolecarboxamide (R01127, EC 3.5.4.10). Catalysed by phosphoribosylaminoimidazolecarboxamide formyltransferase / IMP cyclohydrolase: OBV_06500; IMP cyclohydrolase: OBV_10430.

## Guanine ribonucleotide biosynthesis, IMP => GDP,GTP (module M00050, partly present)
Step 1: IMP => Xanthosine 5'-phosphate. IMP + NAD+ + H2O <=> Xanthosine 5'-phosphate + NADH + H+ (R01130, EC 1.1.1.205). Catalysed by IMP dehydrogenase: guaB (OBV_06470).
Step 2: Xanthosine 5'-phosphate => GMP. ATP + Xanthosine 5'-phosphate + Ammonia <=> AMP + Diphosphate + GMP (R01230, EC 6.3.5.2). Catalysed by GMP synthase (glutamine-hydrolysing): guaA (OBV_04490). Alternatively: ATP + Xanthosine 5'-phosphate + L-Glutamine + H2O <=> AMP + Diphosphate + GMP + L-Glutamate (R01231, EC 6.3.5.2). Catalysed by GMP synthase (glutamine-hydrolysing): guaA.
Step 3: GMP <=> GDP. ATP + GMP <=> ADP + GDP (R00332, EC 2.7.4.8). Catalysed by guanylate kinase: gmk (OBV_23270).
Step 4: GDP <=> GTP. Reaction R00330. No gene is listed for this step.

## Adenine ribonucleotide biosynthesis, IMP => ADP,ATP (module M00049, partly present)
Step 1: IMP => N6-(1,2-Dicarboxyethyl)-AMP. GTP + IMP + L-Aspartate <=> GDP + Orthophosphate + N6-(1,2-Dicarboxyethyl)-AMP (R01135, EC 6.3.4.4). Catalysed by adenylosuccinate synthase: purA (OBV_37720).
Step 2: N6-(1,2-Dicarboxyethyl)-AMP => AMP. N6-(1,2-Dicarboxyethyl)-AMP <=> Fumarate + AMP (R01083, EC 4.3.2.2). Catalysed by adenylosuccinate lyase: purB.
Step 3: AMP <=> ADP. ATP + AMP <=> 2 ADP (R00127, EC 2.7.4.3). Catalysed by adenylate kinase: adk (OBV_09930).
Step 4: ADP <=> ATP. Reaction R00331. No gene is listed for this step.

## Further reactions
* D-Ribose 5-phosphate => 5-Phospho-alpha-D-ribose 1-diphosphate. ATP + D-Ribose 5-phosphate <=> AMP + 5-Phospho-alpha-D-ribose 1-diphosphate (R01049, EC 2.7.6.1). Catalysed by ribose-phosphate pyrophosphokinase: prs (OBV_02960).
* Adenine => Hypoxanthine. Adenine + H2O <=> Hypoxanthine + Ammonia (R01244, EC 3.5.4.2). Catalysed by adenine deaminase: ade (OBV_33720).
* Hypoxanthine => IMP. IMP + Diphosphate <=> Hypoxanthine + 5-Phospho-alpha-D-ribose 1-diphosphate (R01132, EC 2.4.2.8). Catalysed by hypoxanthine phosphoribosyltransferase: hpt (OBV_36940).
* Adenine <=> Deoxyadenosine. Deoxyadenosine + Orthophosphate <=> Adenine + 2-Deoxy-D-ribose 1-phosphate (R02557, EC 2.4.2.1). Catalysed by purine-nucleoside phosphorylase: deoD.
* dAMP <=> dADP. ATP + dAMP <=> ADP + dADP (R01547, EC 2.7.4.3). Catalysed by adenylate kinase: adk.
* dAMP <=> Deoxyadenosine. dAMP + H2O <=> Deoxyadenosine + Orthophosphate (R02088, EC 3.1.3.5, 3.1.3.89). Catalysed by 5'-nucleotidase: nagD; 5'-deoxynucleotidase: OBV_39970; 5'-nucleotidase / UDP-sugar diphosphatase: OBV_26790.
* Deoxyinosine <=> Hypoxanthine. Deoxyinosine + Orthophosphate <=> Hypoxanthine + 2-Deoxy-D-ribose 1-phosphate (R02748, EC 2.4.2.1). Catalysed by purine-nucleoside phosphorylase: deoD.
* Adenosine <=> Adenine. Adenosine + Orthophosphate <=> Adenine + alpha-D-Ribose 1-phosphate (R01561, EC 2.4.2.1). Catalysed by purine-nucleoside phosphorylase: deoD; purine-nucleoside/S-methyl-5'-thioadenosine phosphorylase / adenosine deaminase: OBV_13860.
* Xanthine => Xanthosine 5'-phosphate. Xanthosine 5'-phosphate + Diphosphate <=> Xanthine + 5-Phospho-alpha-D-ribose 1-diphosphate (R02142, EC 2.4.2.22, 2.4.2.8). Catalysed by hypoxanthine phosphoribosyltransferase: hpt; xanthine phosphoribosyltransferase: xpt (OBV_04500).
* Xanthosine 5'-phosphate => Xanthosine. Xanthosine 5'-phosphate + H2O <=> Xanthosine + Orthophosphate (R02719, EC 3.1.3.5). Catalysed by 5'-nucleotidase: nagD; 5'-nucleotidase / UDP-sugar diphosphatase: OBV_26790.
* Xanthosine <=> Xanthine. Xanthosine + Orthophosphate <=> Xanthine + alpha-D-Ribose 1-phosphate (R02297, EC 2.4.2.1). Catalysed by purine-nucleoside phosphorylase: deoD.
* Carbamoyl phosphate => HCO3- + Ammonia. ATP + Ammonia + HCO3- <=> ADP + Carbamoyl phosphate + H2O (R00150, EC 2.7.2.2). Catalysed by carbamate kinase: arcC (OBV_28330).
* ATP => ADP. ATP + H2O <=> ADP + Orthophosphate (R00086, EC 3.6.1.15). Catalysed by nucleoside-triphosphatase: OBV_18660.
* ATP => AMP. ATP + H2O <=> AMP + Diphosphate (R00087, EC 3.6.1.9). Catalysed by nucleoside triphosphate diphosphatase: OBV_02700.
* ATP => dATP. ATP + Formate <=> dATP + CO2 + H2O (R11634, EC 1.1.98.6). Catalysed by ribonucleoside-triphosphate reductase (formate): nrdD (OBV_10490), nrdD (OBV_10610), nrdD (OBV_21600).
* Guanine => GMP. GMP + Diphosphate <=> Guanine + 5-Phospho-alpha-D-ribose 1-diphosphate (R01229, EC 2.4.2.22, 2.4.2.8). Catalysed by hypoxanthine phosphoribosyltransferase: hpt; xanthine phosphoribosyltransferase: xpt.
* dGTP => dGMP. dGTP + H2O <=> dGMP + Diphosphate (R01855, EC 3.6.1.-). Catalysed by XTP/dITP diphosphohydrolase: rdgB (OBV_29780).
* dGMP <=> Deoxyguanosine. dGMP + H2O <=> Deoxyguanosine + Orthophosphate (R01968, EC 3.1.3.5, 3.1.3.89). Catalysed by 5'-nucleotidase: nagD; 5'-deoxynucleotidase: OBV_39970; 5'-nucleotidase / UDP-sugar diphosphatase: OBV_26790.
* dGMP <=> dGDP. ATP + dGMP <=> ADP + dGDP (R02090, EC 2.7.4.8). Catalysed by guanylate kinase: gmk.
* N6-Succino-2-amino-2'-deoxyadenylate => dZMP. N6-Succino-2-amino-2'-deoxyadenylate <=> dZMP + Fumarate (R12851, EC 4.3.2.2). Catalysed by adenylosuccinate lyase: purB.
* dZMP => dZDP. dZMP + ATP <=> dZDP + ADP (R12852, EC 2.7.4.8). Catalysed by guanylate kinase: gmk.
* Deoxyguanosine <=> Guanine. Deoxyguanosine + Orthophosphate <=> Guanine + 2-Deoxy-D-ribose 1-phosphate (R01969, EC 2.4.2.1). Catalysed by purine-nucleoside phosphorylase: deoD.
* GTP => GMP. GTP + H2O <=> GMP + Diphosphate (R00426, EC 3.6.1.9). Catalysed by nucleoside triphosphate diphosphatase: OBV_02700.
* GTP => Guanosine 3'-diphosphate 5'-triphosphate. ATP + GTP <=> AMP + Guanosine 3'-diphosphate 5'-triphosphate (R00429, EC 2.7.6.5). Catalysed by GTP diphosphokinase / guanosine-3',5'-bis(diphosphate) 3'-diphosphatase: relA (OBV_02770).
* Guanosine 3',5'-bis(diphosphate) <=> GDP. Guanosine 3',5'-bis(diphosphate) + H2O <=> GDP + Diphosphate (R00336, EC 3.1.7.2). Catalysed by GTP diphosphokinase / guanosine-3',5'-bis(diphosphate) 3'-diphosphatase: relA.
* GTP => dGTP. GTP + Formate <=> dGTP + CO2 + H2O (R11633, EC 1.1.98.6). Catalysed by ribonucleoside-triphosphate reductase (formate): nrdD.
* ITP => IMP. ITP + H2O <=> IMP + Diphosphate (R00720, EC 3.6.1.66). Catalysed by XTP/dITP diphosphohydrolase: rdgB; nucleoside triphosphate diphosphatase: OBV_02700.
* ADP-ribose => D-Ribose 5-phosphate. ADP-ribose + H2O <=> AMP + D-Ribose 5-phosphate (R01054, EC 3.6.1.13, 3.6.1.-). Catalysed by ADP-ribose diphosphatase: nudF (OBV_18360).
* alpha-D-Ribose 1-phosphate <=> D-Ribose 5-phosphate (R01057, EC 5.4.2.2). Catalysed by phosphoglucomutase: pgm (OBV_18450).
* XTP => Xanthosine 5'-phosphate. XTP + H2O <=> Xanthosine 5'-phosphate + Diphosphate (R02720, EC 3.6.1.66). Catalysed by XTP/dITP diphosphohydrolase: rdgB.
* dITP => 2'-Deoxyinosine 5'-phosphate. dITP + H2O <=> 2'-Deoxyinosine 5'-phosphate + Diphosphate (R03531, EC 3.6.1.66). Catalysed by XTP/dITP diphosphohydrolase: rdgB.
* 2',3'-Cyclic AMP => 3'-AMP. 2',3'-Cyclic AMP + H2O <=> 3'-AMP (R03537, EC 3.1.4.16). Catalysed by 2',3'-cyclic-nucleotide 2'-phosphodiesterase / 3'-nucleotidase: OBV_40530; 2',3'-cyclic-nucleotide 2'-phosphodiesterase: OBV_13190.
* 3'-AMP => Adenosine. 3'-AMP + H2O <=> Adenosine + Orthophosphate (R01562, EC 3.1.3.6). Catalysed by 2',3'-cyclic-nucleotide 2'-phosphodiesterase / 3'-nucleotidase: OBV_40530.
* 2',3'-Cyclic GMP => Guanosine 3'-phosphate. 2',3'-Cyclic GMP + H2O <=> Guanosine 3'-phosphate (R05135, EC 3.1.4.16). Catalysed by 2',3'-cyclic-nucleotide 2'-phosphodiesterase / 3'-nucleotidase: OBV_40530; 2',3'-cyclic-nucleotide 2'-phosphodiesterase: OBV_13190.
* Guanosine 3'-phosphate => Guanosine. Guanosine 3'-phosphate + H2O <=> Guanosine + Orthophosphate (R02148, EC 3.1.3.6). Catalysed by 2',3'-cyclic-nucleotide 2'-phosphodiesterase / 3'-nucleotidase: OBV_40530.

## Compounds on the reference map, across all species
ATP; ADP; CO2; Ammonia; AMP; GDP; Glycine; DNA; GTP; RNA; Glyoxylate; 3'-Phosphoadenylyl sulfate; Adenosine 3',5'-bisphosphate; Sulfate; L-Glutamine; ITP; Urea; IDP; D-Ribose 5-phosphate; 5-Phospho-alpha-D-ribose 1-diphosphate; IMP; dATP; GMP; Adenine; Carbamoyl phosphate; dADP; Oxalate; Adenosine; Adenylyl sulfate; Guanine; Hypoxanthine; dGTP; HCO3-; Inosine; ADP-ribose; Deoxyguanosine; dAMP; dGDP; dGMP; Urate; Xanthine; Guanosine; Allantoate; Deoxyadenosine; 3',5'-Cyclic AMP; (S)-Ureidoglycolate; alpha-D-Ribose 1-phosphate; Xanthosine 5'-phosphate; XTP; Oxalureate; 3',5'-Cyclic GMP; Guanosine 3',5'-bis(diphosphate); P1,P4-Bis(5'-adenosyl)tetraphosphate; P1,P4-Bis(5'-guanosyl) tetraphosphate; dIDP; dITP; 3'-AMP; Oxamate; Xanthosine; (S)-Ureidoglycine; (R)(-)-Allantoin; (S)-Allantoin; 2',3'-Cyclic AMP; N-Formiminoglycine; 5-Phosphoribosylamine; Aminoimidazole ribotide; Adenosine tetraphosphate; Inosine 5'-tetraphosphate; N6-(1,2-Dicarboxyethyl)-AMP; 5'-Phosphoribosylglycinamide; 5-Amino-4-imidazolecarboxyamide; 5'-Phosphoribosyl-N-formylglycinamide; P1,P4-Bis(5'-xanthosyl) tetraphosphate; Guanosine 3'-diphosphate 5'-triphosphate; 2-(Formamido)-N1-(5'-phosphoribosyl)acetamidine; 1-(5'-Phosphoribosyl)-5-amino-4-imidazolecarboxamide; 1-(5'-Phosphoribosyl)-5-formamido-4-imidazolecarboxamide; 1-(5-Phospho-D-ribosyl)-5-amino-4-imidazolecarboxylate; 1-(5'-Phosphoribosyl)-5-amino-4-(N-succinocarboxamide)-imidazole; 5-Aminoimidazole; Deoxyinosine; Urate-3-ribonucleoside; 5-Ureido-4-imidazole carboxylate; 5-Amino-4-imidazole carboxylate; Acetyl adenylate; Guanosine 3'-phosphate; 2',3'-Cyclic GMP; Imidazolone; 2'-Deoxyinosine 5'-phosphate; P1,P3-Bis(5'-adenosyl) triphosphate; 5'-Benzoylphosphoadenosine; 5'-Butyrylphosphoinosine; 5-Hydroxyisourate; 5-Hydroxy-2-oxo-4-ureido-2,5-dihydro-1H-imidazole-5-carboxylate; 5-Carboxyamino-1-(5-phospho-D-ribosyl)imidazole; N6-Succino-2-amino-2'-deoxyadenylate; dZMP; dZDP; dZTP; 8-Hydroxyadenine; 2,8-Dihydroxyadenine

## Modules complete in this genome
* PRPP biosynthesis, ribose-5P => PRPP (M00005)
* Guanine ribonucleotide degradation, GMP => Urate (M00959)
* Adenine ribonucleotide degradation, AMP => Urate (M00958)

## Related pathways
* Pentose phosphate pathway; Arginine biosynthesis; Alanine, aspartate and glutamate metabolism; Glycine, serine and threonine metabolism; Histidine metabolism; Glyoxylate and dicarboxylate metabolism; Thiamine metabolism; Riboflavin metabolism; Folate biosynthesis
